# Sulfur relay system - Aeribacillus pallidus
KEGG pathway apak04122
Organism: Aeribacillus pallidus (Prokaryotes > Bacteria > Bacilli > Aeribacillus)
The steps and any description are KEGG's general ones. This genome's genes are matched to them by orthology.
Only part of this genome's gene assignments is listed here.
Class: Genetic Information Processing > Folding, sorting and degradation

[Interactions and regulation (reference wiring, genes placed by orthology)]
- Key: -> activation, -| inhibition, => induced expression, =| repressed expression, --- binding, -+- dissociation, ..> indirect effect, -/- lost interaction, ... state change.
- AP3564_18680 [iscS]/AP3564_18840 [iscS]/AP3564_19520 [iscS] -> AP3564_19515 [thiI]
- AP3564_19515 [thiI] --- AP3564_10230 [thiF]

[Genes]
- AP3564_02625: tRNA 2-thiouridine(34) synthase MnmA [K00566; EC 2.8.1.13]
- AP3564_18675: tRNA 2-thiouridine(34) synthase MnmA [K00566; EC 2.8.1.13]
- AP3564_10230: thiamine biosynthesis protein MoeB [K03148; EC 2.7.7.73]
- AP3564_19515: tRNA 4-thiouridine(8) synthase ThiI [K03151; EC 2.8.1.4]
- AP3564_14605: molybdenum cofactor biosynthesis protein MoaE [K03635; EC 2.8.1.12]
- AP3564_14590: molybdenum cofactor biosynthesis protein C [K03637; EC 4.6.1.17]
- AP3564_14625: molybdenum cofactor biosynthesis protein [K03638; EC 2.7.7.75]
- AP3564_07360: cyclic pyranopterin phosphate synthase [K03639; EC 4.1.99.22]
- AP3564_10380: cyclic pyranopterin phosphate synthase [K03639; EC 4.1.99.22]
- AP3564_18680: cysteine desulfurase NifS [K04487; EC 2.8.1.7]
- AP3564_18840: cysteine desulfurase [K04487; EC 2.8.1.7]
- AP3564_19520: cysteine desulfurase NifS [K04487; EC 2.8.1.7]
